Organism: Stenotrophomonas pictorum JCM 9942. Proteins placed by automatic annotation (unreviewed entries).

Sub-pathway: L-isoleucine from 2-oxobutanoate
Step 1 of 4: acetolactate synthase (EC 2.2.1.6). Genes: ARC78_03685 (A0A0R0ASF4)
  2 pyruvate + H(+) = (2S)-2-acetolactate + CO2 [RHEA:25249]
Step 2 of 4: ketol-acid reductoisomerase (NADP(+)) (EC 1.1.1.86); ketol-acid reductoisomerase [NAD(P)(+)] (EC 1.1.1.383). Genes: ilvC (ARC78_03690, A0A0R0AIB0)
  (2R)-2,3-dihydroxy-3-methylbutanoate + NADP(+) = (2S)-2-acetolactate + NADPH + H(+) [RHEA:22068]
  (2R,3R)-2,3-dihydroxy-3-methylpentanoate + NADP(+) = (S)-2-ethyl-2-hydroxy-3-oxobutanoate + NADPH + H(+) [RHEA:13493]
Step 3 of 4: dihydroxy-acid dehydratase (EC 4.2.1.9). Genes: ilvD (ARC78_13555, A0A0R0A4C5)
  (2R)-2,3-dihydroxy-3-methylbutanoate = 3-methyl-2-oxobutanoate + H2O [RHEA:24809]
  (2R,3R)-2,3-dihydroxy-3-methylpentanoate = (S)-3-methyl-2-oxopentanoate + H2O [RHEA:27694]
Step 4 of 4: branched-chain-amino-acid transaminase (EC 2.6.1.42). Genes: ARC78_02055 (A0A0R0A8S0)
  L-isoleucine + 2-oxoglutarate = (S)-3-methyl-2-oxopentanoate + L-glutamate [RHEA:24801]
  L-valine + 2-oxoglutarate = 3-methyl-2-oxobutanoate + L-glutamate [RHEA:24813]
  L-leucine + 2-oxoglutarate = 4-methyl-2-oxopentanoate + L-glutamate [RHEA:18321]

Pathway: L-isoleucine biosynthesis (amino-acid biosynthesis) in Stenotrophomonas pictorum JCM 9942.
